Organism: Sphingomonas turrisvirgatae. Proteins placed by automatic annotation (unreviewed entries).

Member: gamma-glutamyltransferase (EC 2.3.2.2); glutathione gamma-glutamate hydrolase (EC 3.4.19.13). Genes: BFL28_06405 (A0A1E3LRL0)
  an N-terminal (5-L-glutamyl)-[peptide] + an alpha-amino acid = 5-L-glutamyl amino acid + an N-terminal L-alpha-aminoacyl-[peptide] [RHEA:23904]
  glutathione + H2O = L-cysteinylglycine + L-glutamate [RHEA:28807]
  an S-substituted glutathione + H2O = an S-substituted L-cysteinylglycine + L-glutamate [RHEA:59468]

Pathway: glutathione metabolism (sulfur metabolism) in Sphingomonas turrisvirgatae.
